Glyoxylate and dicarboxylate metabolism - Borreliella valaisiana
KEGG pathway bvt00630
Organism: Borreliella valaisiana (Prokaryotes > Bacteria > Spirochaetota > Borreliella)
The steps and any description are KEGG's general ones. This genome's genes are matched to them by orthology.
Class: Metabolism > Carbohydrate metabolism

[Reactions]
- Acetyl-CoA => Acetoacetyl-CoA. 2 Acetyl-CoA <=> CoA + Acetoacetyl-CoA (R00238, EC 2.3.1.9). Catalysed by acetyl-CoA C-acetyltransferase: P613_00545.
- 2-Phosphoglycolate => Glycolate. 2-Phosphoglycolate + H2O <=> Glycolate + Orthophosphate (R01334, EC 3.1.3.18). Catalysed by phosphoglycolate phosphatase: P613_03455.
- Glycine => L-Serine. 5,10-Methylenetetrahydrofolate + Glycine + H2O <=> Tetrahydrofolate + L-Serine (R00945, EC 2.1.2.1). Catalysed by glycine hydroxymethyltransferase: glyA (P613_03045).
